Organism: Plasmodium fragile. Proteins placed by automatic annotation (unreviewed entries).

Other members. Genes: AK88_05435 (A0A0D9QDL9)

Pathway: GMP biosynthesis (purine metabolism) in Plasmodium fragile.
